EMBL GEMs Flavisolibacter ginsengisoli DSM 18119: Mannan Metabolism
Organism: Flavisolibacter ginsengisoli DSM 18119
6 reactions and 2 genes.
The model file names no subsystems; reactions are grouped by the subsystem or pathway that their identifiers have in BiGG, VMH, KEGG or MetaCyc, so a group may be only a fragment of its pathway.

reaction | equation | compartment | EC | gene rule | PMID
GALMAN600a_e: Hydrolysis of galactomannan (extracellular) | 149 H2O + Galactomannan (n=600 repeat units mannose, alpha-1,4 man) -> 150 Galactomannan(n=4 repeat units mannose, alpha-1,4 man) | extracellular space | - | WP_084080220.1 | -
GALMAN600b_e: Hydrolysis of galactomannan (extracellular) | 99 H2O + Galactomannan (n=600 repeat units mannose, alpha-1,4 man) -> 100 Galactomannan(n=6 repeat units mannose, alpha-1,4 man) | extracellular space | - | WP_084080220.1 | -
GALMAN600c_e: Hydrolysis of galactomannan (extracellular) | 124 H2O + Galactomannan (n=600 repeat units mannose, alpha-1,4 man) -> 75 Galactomannan(n=4 repeat units mannose, alpha-1,4 man) + 50 Galactomannan(n=6 repeat units mannose, alpha-1,4 man) | extracellular space | - | WP_084080220.1 | -
GLCMAN600a_e: Hydrolysis of glucomannan (extracellular) | 149 H2O + Glucomannan (n=600 repeat units, glc beta-1,4 man) -> 150 Glucomannan (n=4 repeat units, glc beta-1,4 man) | extracellular space | - | WP_072834259.1 and WP_084080220.1 | -
GLCMAN600b_e: Hydrolysis of glucomannan (extracellular) | 99 H2O + Glucomannan (n=600 repeat units, glc beta-1,4 man) -> 100 Glucomannan (n=6 repeat units, glc beta-1,4 man) | extracellular space | - | WP_072834259.1 and WP_084080220.1 | -
GLCMAN600c_e: Hydrolysis of glucomannan (extracellular) | 124 H2O + Glucomannan (n=600 repeat units, glc beta-1,4 man) -> 75 Glucomannan (n=4 repeat units, glc beta-1,4 man) + 50 Glucomannan (n=6 repeat units, glc beta-1,4 man) | extracellular space | - | WP_072834259.1 and WP_084080220.1 | -

Genes: WP_084080220.1, WP_072834259.1